Organism: Lupinus albus
Source: MapMan bin assignment (PLAZA 5.0)

Genes assigned to this bin (10):
Lalb_Chr10g0102701, Lalb_Chr05g0216451, Lalb_Chr04g0252901, Lalb_Chr14g0375421, Lalb_Chr01g0016091, Lalb_Chr25g0285431, Lalb_Chr22g0349661, Lalb_Chr08g0242461, Lalb_Chr24g0393741, Lalb_Chr17g0344471

MapMan bin: Protein homeostasis > ubiquitin-proteasome system > ubiquitin-fold protein deconjugation > ubiquitin deconjugation > UBP deubiquitinase activities > deubiquitinase (UBP15-21)
Identifier: 19.2.3.1.1.6
Parent bin: Protein homeostasis > ubiquitin-proteasome system > ubiquitin-fold protein deconjugation > ubiquitin deconjugation > UBP deubiquitinase activities
